# Arginine biosynthesis - Shewanella amazonensis
KEGG pathway saz00220
Organism: Shewanella amazonensis (Prokaryotes > Bacteria > other Gammaproteobacteria > Shewanella)
The steps and any description are KEGG's general ones. This genome's genes are matched to them by orthology.
Class: Metabolism > Amino acid metabolism

Ornithine biosynthesis, glutamate => ornithine (module M00028, complete in this genome):
Step 1: L-Glutamate => N-Acetyl-L-glutamate. Acetyl-CoA + L-Glutamate <=> CoA + N-Acetyl-L-glutamate (R00259, EC 2.3.1.1). Catalysed by amino-acid N-acetyltransferase: Sama_0330.
Step 2: N-Acetyl-L-glutamate => N-Acetyl-L-glutamate 5-phosphate. ATP + N-Acetyl-L-glutamate <=> ADP + N-Acetyl-L-glutamate 5-phosphate (R02649, EC 2.7.2.8). Catalysed by acetylglutamate kinase: Sama_0257.
Step 3: N-Acetyl-L-glutamate 5-phosphate => N-Acetyl-L-glutamate 5-semialdehyde. N-Acetyl-L-glutamate 5-semialdehyde + Orthophosphate + NADP+ <=> N-Acetyl-L-glutamate 5-phosphate + NADPH + H+ (R03443, EC 1.2.1.38). Catalysed by N-acetyl-gamma-glutamyl-phosphate reductase: Sama_0256.
Step 4: N-Acetyl-L-glutamate 5-semialdehyde => N-Acetylornithine. N-Acetylornithine + 2-Oxoglutarate <=> N-Acetyl-L-glutamate 5-semialdehyde + L-Glutamate (R02283, EC 2.6.1.11). Catalysed by acetylornithine/N-succinyldiaminopimelate aminotransferase: Sama_1628, Sama_3011.
Step 5: N-Acetylornithine => L-Ornithine. N-Acetylornithine + H2O <=> Acetate + L-Ornithine (R00669, EC 3.5.1.16). Catalysed by acetylornithine deacetylase: Sama_0255.

Arginine biosynthesis, ornithine => arginine (module M00844, complete in this genome):
Step 1: Carbamoyl phosphate + L-Ornithine => L-Citrulline. Carbamoyl phosphate + L-Ornithine <=> Orthophosphate + L-Citrulline (R01398, EC 2.1.3.3). Catalysed by ornithine carbamoyltransferase: Sama_0258.
Step 2: L-Citrulline + L-Aspartate => N-(L-Arginino)succinate. ATP + L-Citrulline + L-Aspartate <=> AMP + Diphosphate + N-(L-Arginino)succinate (R01954, EC 6.3.4.5). Catalysed by argininosuccinate synthase: Sama_0259.
Step 3: N-(L-Arginino)succinate => L-Arginine + Fumarate. N-(L-Arginino)succinate <=> Fumarate + L-Arginine (R01086, EC 4.3.2.1). Catalysed by argininosuccinate lyase: Sama_0260.

Further reactions:
  N-Acetyl-L-citrulline => L-Citrulline. N-Acetyl-L-citrulline + H2O <=> Acetate + L-Citrulline (R09107, EC 3.5.1.16). Catalysed by acetylornithine deacetylase: Sama_0255.
  Ammonia => L-Glutamine. ATP + L-Glutamate + Ammonia <=> ADP + Orthophosphate + L-Glutamine (R00253, EC 6.3.1.2). Catalysed by glutamine synthetase: Sama_2644, Sama_1174, Sama_3416.
  L-Glutamate <=> Ammonia. L-Glutamate + NAD+ + H2O <=> 2-Oxoglutarate + Ammonia + NADH + H+ (R00243, EC 1.4.1.2). Catalysed by glutamate dehydrogenase: Sama_1592.
  L-Glutamine => Ammonia. L-Glutamine + H2O <=> L-Glutamate + Ammonia (R00256, EC 3.5.1.2). Catalysed by glutaminase: Sama_2487.
  2-Oxoglutarate => L-Glutamate. L-Alanine + 2-Oxoglutarate <=> Pyruvate + L-Glutamate (R00258, EC 2.6.1.2). Catalysed by alanine-synthesizing transaminase: Sama_1697.
  2-Oxoglutarate => L-Glutamate. L-Aspartate + 2-Oxoglutarate <=> Oxaloacetate + L-Glutamate (R00355, EC 2.6.1.1). Catalysed by aspartate aminotransferase: Sama_1733.

Modules complete in this genome:
  Ornithine biosynthesis, glutamate => ornithine (M00028)
  Arginine biosynthesis, ornithine => arginine (M00844)
